Tartrate degradation in Enterovirga aerilata

Class: Carbohydrate acid metabolism. Proteins placed by automatic annotation (unreviewed entries).

Sub-pathway: 2-hydroxy-3-oxosuccinate from L-tartrate
Step 1 of 1: tartrate decarboxylase (EC 4.1.1.73); D-malate dehydrogenase (decarboxylating) (EC 1.1.1.83); tartrate dehydrogenase (EC 1.1.1.93). Genes: HJG44_20755 (A0A849IEZ2)
  (2R,3R)-tartrate + H(+) = (R)-glycerate + CO2 [RHEA:13317]
  (R)-malate + NAD(+) = pyruvate + CO2 + NADH [RHEA:18365]
  (2R,3S)-tartrate + NAD(+) = 2-hydroxy-3-oxosuccinate + NADH + H(+) [RHEA:16457]
  (2R,3R)-tartrate + NAD(+) = 2-hydroxy-3-oxosuccinate + NADH + H(+) [RHEA:15209]
  tartrate + NAD(+) = 2-hydroxy-3-oxosuccinate + NADH + H(+) [RHEA:18853]
Step 1 of 1: tartrate dehydrogenase (EC 1.1.1.93); tartrate decarboxylase (EC 4.1.1.73); D-malate dehydrogenase (decarboxylating) (EC 1.1.1.83). Genes: HJG44_09320 (A0A849IFB2)
  (2R,3S)-tartrate + NAD(+) = 2-hydroxy-3-oxosuccinate + NADH + H(+) [RHEA:16457]
  tartrate + NAD(+) = 2-hydroxy-3-oxosuccinate + NADH + H(+) [RHEA:18853]
  (2R,3R)-tartrate + NAD(+) = 2-hydroxy-3-oxosuccinate + NADH + H(+) [RHEA:15209]
  (2R,3R)-tartrate + H(+) = (R)-glycerate + CO2 [RHEA:13317]
  (R)-malate + NAD(+) = pyruvate + CO2 + NADH [RHEA:18365]
